Polypeptide chain elongation in Mesomycoplasma hyopneumoniae 168

Class: Protein biosynthesis. Proteins placed by automatic annotation (unreviewed entries).

Other members. Genes: efp (MHP168_437, E4QT89)
